Citric acid cycle in Roseburia hominis ERR1022292
Subsystem of AGORA2 Roseburia hominis ERR1022292, a genome-scale metabolic model of Roseburia hominis ERR1022292, version 2.01. It holds 10 reactions and 11 genes.

- Citrate <-> cis-Aconitate + Water in the cytosol. aconitase (half-reaction A, Citrate hydro-lyase) (EC 4.2.1.3), encoded by unknown gene and ERR1022292.contigs.RAST.CDS.844.
- cis-Aconitate + Water <-> Isocitrate in the cytosol. aconitase (half-reaction B, Isocitrate hydro-lyase) (EC 4.2.1.3), encoded by ERR1022292.contigs.RAST.CDS.844 and unknown gene.
- Isocitrate + Nicotinamide adenine dinucleotide <-> 2-Oxoglutarate + Carbon dioxide + Nicotinamide adenine dinucleotide - reduced in the cytosol. isocitrate dehydrogenase NAD (EC 1.1.1.41), encoded by ERR1022292.contigs.RAST.CDS.843.
- Isocitrate + Nicotinamide adenine dinucleotide phosphate <-> 2-Oxoglutarate + Carbon dioxide + Nicotinamide adenine dinucleotide phosphate - reduced in the cytosol. isocitrate dehydrogenase (NADP) (EC 1.1.1.42), no gene assigned.
- Fumarate + Menaquinol 8 -> Menaquinone 8 + Succinate in the cytosol. fumarate reductase (EC 1.3.99.1), no gene assigned.
- 2-Demethylmenaquinol 8 + Fumarate -> 2-Demethylmenaquinone 8 + Succinate in the cytosol. fumarate reductase (EC 1.3.99.1), no gene assigned.
- Fumarate + Ubiquinol-8 -> Ubiquinone-8 + Succinate in the cytosol. fumarate reductase (EC 1.3.99.1), no gene assigned.
- Fumarate + Water <-> L-malate in the cytosol. Fumarase (EC 4.2.1.2), encoded by ERR1022292.contigs.RAST.CDS.4958 or ERR1022292.contigs.RAST.CDS.4959 or ERR1022292.contigs.RAST.CDS.2590 or ERR1022292.contigs.RAST.CDS.2591.
- Citrate + Coenzyme A + proton <-> Acetyl-CoA + Water + Oxaloacetate in the cytosol. Oxaloacetate synthase, reversible (EC 2.3.3.1, 2.3.3.3, 4.1.3.7), encoded by ERR1022292.contigs.RAST.CDS.606 or ERR1022292.contigs.RAST.CDS.5164.
- ATP + Oxaloacetate <-> ADP + Carbon dioxide + Phosphoenolpyruvate in the cytosol. phosphoenolpyruvate carboxykinase (EC 4.1.1.49), encoded by ERR1022292.contigs.RAST.CDS.551 or ERR1022292.contigs.RAST.CDS.2704 or ERR1022292.contigs.RAST.CDS.4525.